Clusters of the STRING functional association network
Organism: Aspergillus sclerotialis
Each line gives the genes, then the name.

PHISCL_08717 (Alpha/beta hydrolase fold protein); PHISCL_07801 (Alpha beta hydrolase); PHISCL_08038 (Flavin-binding monooxygenase); PHISCL_08689 (Uncharacterized protein); PHISCL_06424 (Uncharacterized protein); PHISCL_09324 (Epoxide hydrolase); PHISCL_04916 (Abhydrolase_3 domain-containing protein); PHISCL_02787 (Cupin domain protein); PHISCL_02235 (AB hydrolase-1 domain-containing protein); PHISCL_02756 (Flavin-binding monooxygenase); PHISCL_02589 (Flavin-binding monooxygenase); PHISCL_00500 (Monooxygenase); PHISCL_02737 (Flavin-binding monooxygenase); PHISCL_02757 (Flavin-binding monooxygenase) -> Mixed, incl. Epoxide metabolic process, and Biosynthesis of maresins
PHISCL_08689 (Uncharacterized protein); PHISCL_02787 (Cupin domain protein); PHISCL_02235 (AB hydrolase-1 domain-containing protein); PHISCL_02589 (Flavin-binding monooxygenase); PHISCL_00500 (Monooxygenase) -> Mixed, incl. L-lysine 6-monooxygenase/L-ornithine 5-monooxygenase, and Oryzines biosynthesis cluster protein J/Cupin-domain-containing oxidoreductase virC-like
PHISCL_08717 (Alpha/beta hydrolase fold protein); PHISCL_09324 (Epoxide hydrolase); PHISCL_02756 (Flavin-binding monooxygenase); PHISCL_02737 (Flavin-binding monooxygenase); PHISCL_02757 (Flavin-binding monooxygenase) -> Epoxide metabolic process
PHISCL_11143 (Uncharacterized protein); PHISCL_09356 (Alpha beta hydrolase); PHISCL_08529 (FAD binding domain protein); PHISCL_08363 (Monooxygenase); PHISCL_08236 (C6 finger domain protein); PHISCL_07150 (Phosphotransferase enzyme family protein); PHISCL_06848 (Alpha beta hydrolase); PHISCL_07151 (Phosphotransferase enzyme family protein); PHISCL_06105 (Flavin-binding monooxygenase-like protein); PHISCL_05183 (FAD binding domain protein); PHISCL_02742 (Uncharacterized protein); PHISCL_01434 (Uncharacterized protein); PHISCL_01742 (Lipase esterase family protein); PHISCL_04762 (FAD_binding_3 domain-containing protein); PHISCL_00780 (Cupin domain protein); PHISCL_00795 (FAD binding domain protein) -> Mixed, incl. Biosynthesis of maresins, and FAD-binding domain
PHISCL_07150 (Phosphotransferase enzyme family protein); PHISCL_06848 (Alpha beta hydrolase); PHISCL_07151 (Phosphotransferase enzyme family protein); PHISCL_01742 (Lipase esterase family protein); PHISCL_00795 (FAD binding domain protein) -> Mixed, incl. Lipase, GDXG, putative serine active site, and Biosynthesis of maresins
PHISCL_08529 (FAD binding domain protein); PHISCL_08363 (Monooxygenase); PHISCL_08236 (C6 finger domain protein); PHISCL_05183 (FAD binding domain protein); PHISCL_02742 (Uncharacterized protein); PHISCL_01434 (Uncharacterized protein); PHISCL_00780 (Cupin domain protein) -> Mixed, incl. Acetohydroxy acid isomeroreductase, NADPH-binding domain, and Epoxide hydrolase activity
PHISCL_08883 (Abhydrolase_3 domain-containing protein); PHISCL_06664 (Salicylate hydroxylase); PHISCL_02416 (Flavin-binding monooxygenase); PHISCL_04358 (Cupin domain protein); PHISCL_00071 (Salicylate hydroxylase) -> Mixed, incl. Oryzines biosynthesis cluster protein J/Cupin-domain-containing oxidoreductase virC-like, and Pyridine nucleotide-disulphide oxidoreductase
PHISCL_09304 (Monooxygenase); PHISCL_04523 (Cupin domain protein); PHISCL_03026 (Flavin-binding monooxygenase); PHISCL_04266 (Monooxygenase); PHISCL_00868 (Alpha/beta hydrolase fold protein) -> Mixed, incl. Oryzines biosynthesis cluster protein J/Cupin-domain-containing oxidoreductase virC-like, and Epoxide hydrolase-like
PHISCL_06300 (FAD binding domain protein); PHISCL_07985 (FAD binding domain protein); PHISCL_02587 (Metallo-beta-lactamase superfamily); PHISCL_01665 (Flavin-binding monooxygenase); PHISCL_00898 (Monooxygenase); PHISCL_00079 (Metallo-beta-lactamase superfamily) -> Flavin monooxygenase FMO, and Metallo-beta-lactamase superfamily
PHISCL_11024 (Alpha beta hydrolase); PHISCL_07757 (Monooxygenase); PHISCL_03736 (Uncharacterized protein); PHISCL_00087 (FAD binding domain protein); PHISCL_04859 (Alpha/beta hydrolase fold protein) -> Arachidonate production from DAG, and Flavin-binding monooxygenase-like
PHISCL_06740 (Flavin-binding monooxygenase); PHISCL_05549 (Cytochrome p450); PHISCL_04208 (Uncharacterized protein); PHISCL_06074 (Flavin-binding monooxygenase); PHISCL_01316 (Monooxygenase) -> Ether biosynthetic process, and Flavin monooxygenase-like
PHISCL_10301 (Hexaprenyldihydroxybenzoate methyltransferase); PHISCL_10603 (FAD_binding_3 domain-containing protein); PHISCL_09874 (Methyltransferase domain protein); PHISCL_09485 (ABC1 domain protein); PHISCL_09827 (Transesterase LovD); COQ7 (5-demethoxyubiquinone hydroxylase, mitochondrial); PHISCL_08063 (Uncharacterized protein); PHISCL_06662 (Uncharacterized protein); PHISCL_05989 (Beta-lactamase); PHISCL_06597 (Methyltransferase domain protein); PHISCL_06165 (Uncharacterized protein); PHISCL_05404 (Molecular chaperone ABC1); PHISCL_04850 (ABC1 domain protein); PHISCL_04870 (Uncharacterized protein); PHISCL_04514 (F-box domain-containing protein); PHISCL_08064 (Phe_hydrox_dim domain-containing protein); PHISCL_05988 (Beta-lactamase); PHISCL_04064 (FAD binding domain protein); COQ4 (Ubiquinone biosynthesis protein COQ4, mitochondrial); PHISCL_07513 (Ubiquinone biosynthesis protein); PHISCL_09484 (ABC1 domain protein); PHISCL_04980 (FAD binding monooxygenase); PHISCL_02281 (Beta-lactamase); PHISCL_06530 (F-box domain-containing protein); PHISCL_01315 (Phenol 2-monooxygenase); PHISCL_07328 (Uncharacterized protein); FDC1 (Ferulic acid decarboxylase 1); PHISCL_05403 (Molecular chaperone ABC1); PHISCL_00298 (Ubiquinone biosynthesis protein); COQ6 (Ubiquinone biosynthesis monooxygenase COQ6, mitochondrial); PAD1 (Flavin prenyltransferase PAD1, mitochondrial); PHISCL_02933 (Uncharacterized protein); COQ5 (2-methoxy-6-polyprenyl-1,4-benzoquinol methylase, mitochondrial); PHISCL_02718 (FAD binding domain protein); PHISCL_04869 (Cytoplasm protein); PHISCL_00408 (Ubiquinone biosynthesis protein); PAD1-2 (Flavin prenyltransferase PAD1, mitochondrial); PHISCL_03431 (Methyltransferase domain protein); FDC1-2 (Ferulic acid decarboxylase 1) -> Ubiquinol biosynthesis, and Cinnamic acid metabolic process
PHISCL_10301 (Hexaprenyldihydroxybenzoate methyltransferase); PHISCL_09874 (Methyltransferase domain protein); COQ7 (5-demethoxyubiquinone hydroxylase, mitochondrial); PHISCL_08063 (Uncharacterized protein); PHISCL_06662 (Uncharacterized protein); PHISCL_06597 (Methyltransferase domain protein); PHISCL_05404 (Molecular chaperone ABC1); PHISCL_04514 (F-box domain-containing protein); PHISCL_08064 (Phe_hydrox_dim domain-containing protein); PHISCL_04064 (FAD binding domain protein); COQ4 (Ubiquinone biosynthesis protein COQ4, mitochondrial); PHISCL_07513 (Ubiquinone biosynthesis protein); PHISCL_09484 (ABC1 domain protein); PHISCL_04980 (FAD binding monooxygenase); PHISCL_02281 (Beta-lactamase); PHISCL_06530 (F-box domain-containing protein); PHISCL_01315 (Phenol 2-monooxygenase); PHISCL_07328 (Uncharacterized protein); PHISCL_05403 (Molecular chaperone ABC1); PHISCL_00298 (Ubiquinone biosynthesis protein); COQ6 (Ubiquinone biosynthesis monooxygenase COQ6, mitochondrial); PHISCL_02933 (Uncharacterized protein); COQ5 (2-methoxy-6-polyprenyl-1,4-benzoquinol methylase, mitochondrial); PHISCL_02718 (FAD binding domain protein); PHISCL_00408 (Ubiquinone biosynthesis protein); PHISCL_03431 (Methyltransferase domain protein) -> Ubiquinone metabolic process, and ABC1 atypical kinase-like domain
PHISCL_10301 (Hexaprenyldihydroxybenzoate methyltransferase); PHISCL_09874 (Methyltransferase domain protein); COQ7 (5-demethoxyubiquinone hydroxylase, mitochondrial); PHISCL_06662 (Uncharacterized protein); PHISCL_06597 (Methyltransferase domain protein); PHISCL_05404 (Molecular chaperone ABC1); PHISCL_04514 (F-box domain-containing protein); COQ4 (Ubiquinone biosynthesis protein COQ4, mitochondrial); PHISCL_07513 (Ubiquinone biosynthesis protein); PHISCL_09484 (ABC1 domain protein); PHISCL_02281 (Beta-lactamase); PHISCL_06530 (F-box domain-containing protein); PHISCL_07328 (Uncharacterized protein); PHISCL_05403 (Molecular chaperone ABC1); PHISCL_00298 (Ubiquinone biosynthesis protein); COQ6 (Ubiquinone biosynthesis monooxygenase COQ6, mitochondrial); PHISCL_02933 (Uncharacterized protein); COQ5 (2-methoxy-6-polyprenyl-1,4-benzoquinol methylase, mitochondrial); PHISCL_02718 (FAD binding domain protein); PHISCL_00408 (Ubiquinone biosynthesis protein); PHISCL_03431 (Methyltransferase domain protein) -> Ubiquinone metabolic process, and ABC1 atypical kinase-like domain
PHISCL_10301 (Hexaprenyldihydroxybenzoate methyltransferase); PHISCL_09874 (Methyltransferase domain protein); COQ7 (5-demethoxyubiquinone hydroxylase, mitochondrial); PHISCL_06662 (Uncharacterized protein); PHISCL_05404 (Molecular chaperone ABC1); PHISCL_04514 (F-box domain-containing protein); COQ4 (Ubiquinone biosynthesis protein COQ4, mitochondrial); PHISCL_07513 (Ubiquinone biosynthesis protein); PHISCL_09484 (ABC1 domain protein); PHISCL_07328 (Uncharacterized protein); PHISCL_05403 (Molecular chaperone ABC1); PHISCL_00298 (Ubiquinone biosynthesis protein); COQ6 (Ubiquinone biosynthesis monooxygenase COQ6, mitochondrial); COQ5 (2-methoxy-6-polyprenyl-1,4-benzoquinol methylase, mitochondrial); PHISCL_00408 (Ubiquinone biosynthesis protein); PHISCL_03431 (Methyltransferase domain protein) -> Ubiquinone metabolic process
PHISCL_10301 (Hexaprenyldihydroxybenzoate methyltransferase); COQ7 (5-demethoxyubiquinone hydroxylase, mitochondrial); PHISCL_06662 (Uncharacterized protein); PHISCL_05404 (Molecular chaperone ABC1); PHISCL_04514 (F-box domain-containing protein); COQ4 (Ubiquinone biosynthesis protein COQ4, mitochondrial); PHISCL_05403 (Molecular chaperone ABC1); COQ6 (Ubiquinone biosynthesis monooxygenase COQ6, mitochondrial); COQ5 (2-methoxy-6-polyprenyl-1,4-benzoquinol methylase, mitochondrial); PHISCL_00408 (Ubiquinone biosynthesis protein) -> Ubiquinone biosynthesis, and Ubiquinone biosynthetic process via 3,4-dihydroxy-5-polyprenylbenzoate
PHISCL_10301 (Hexaprenyldihydroxybenzoate methyltransferase); COQ7 (5-demethoxyubiquinone hydroxylase, mitochondrial); COQ6 (Ubiquinone biosynthesis monooxygenase COQ6, mitochondrial); COQ5 (2-methoxy-6-polyprenyl-1,4-benzoquinol methylase, mitochondrial); PHISCL_00408 (Ubiquinone biosynthesis protein) -> Ubiquinone biosynthesis
PHISCL_11104 (Uncharacterized protein); PHISCL_10183 (Protein beta subunit); PHISCL_09513 (Developmental regulator flbA); PHISCL_09068 (Uncharacterized protein); PHISCL_08626 (Uncharacterized protein); PHISCL_07329 (G-protein complex gamma subunit); PHISCL_06482 (Uncharacterized protein); PHISCL_10188 (Guanine nucleotide-binding protein); PHISCL_09111 (Mating-type alpha-pheromone receptor PreB); PHISCL_01050 (Uncharacterized protein) -> GTPase complex, and Peptide receptor activity
PHISCL_09485 (ABC1 domain protein); PHISCL_05989 (Beta-lactamase); PHISCL_04870 (Uncharacterized protein); PHISCL_05988 (Beta-lactamase); PAD1 (Flavin prenyltransferase PAD1, mitochondrial); PHISCL_04869 (Cytoplasm protein); PAD1-2 (Flavin prenyltransferase PAD1, mitochondrial); FDC1-2 (Ferulic acid decarboxylase 1) -> Cinnamic acid metabolic process, and Beta-lactamase
PHISCL_10183 (Protein beta subunit); PHISCL_09513 (Developmental regulator flbA); PHISCL_09068 (Uncharacterized protein); PHISCL_10188 (Guanine nucleotide-binding protein); PHISCL_09111 (Mating-type alpha-pheromone receptor PreB) -> GTPase complex, and Peptide receptor activity
PHISCL_10367 (FAD monooxygenase); PHISCL_07359 (Bis(5'-adenosyl)-triphosphatase); PHISCL_05644 (FAD monooxygenase); PHISCL_05172 (NADH oxidase); PHISCL_05173 (Uncharacterized protein); PHISCL_03470 (Nitrilase); PHISCL_06814 (ATP_transf domain-containing protein) -> Mixed, incl. Aflatoxin biosynthetic process, and Phenol hydroxylase, C-terminal dimerisation domain
PHISCL_11150 (Methylenetetrahydrofolate reductase); PHISCL_11070 (Anthranilate synthase); PHISCL_10122 (Uncharacterized protein); PHISCL_10004 (Uncharacterized protein); PHISCL_09615 (Tryptophan synthase); PHISCL_09446 (Anthranilate synthase component); PHISCL_08954 (L-serine dehydratase); PHISCL_08671 (Homoserine kinase); PHISCL_09464 (Acyltransferase); PHISCL_09335 (Homoserine dehydrogenase); PHISCL_08119 (Sulfite reductase); PHISCL_08124 (Cystathionine); PHISCL_08190 (Methionine synthase); PHISCL_10909 (Aromatic amino acid aminotransferase); PHISCL_06631 (Transcription factor); PHISCL_06336 (Anthranilate phosphoribosyltransferase); PHISCL_06521 (Cystathionine beta-synthase); PHISCL_07139 (Cystathionine); PHISCL_05653 (Sulfite reductase); PHISCL_05526 (Prephenate dehydratase); PHISCL_05680 (Phosphoserine aminotransferase); PHISCL_05260 (Homoserine O-acetyltransferase); PHISCL_04883 (Adenosylhomocysteinase); PHISCL_05119 (Aromatic amino acid aminotransferase); PHISCL_04185 (Multifunctional tryptophan biosynthesis protein); PHISCL_04651 (Cysteine synthase B); PHISCL_05534 (Aspartokinase); PHISCL_03604 (3-dehydroshikimate dehydratase); PHISCL_04410 (Cysteine synthase); PHISCL_07234 (D-3-phosphoglycerate dehydrogenase); PHISCL_03956 (Chorismate synthase); PHISCL_08503 (Kynurenine aminotransferase); PHISCL_08362 (Aminotran_1_2 domain-containing protein); PHISCL_06878 (Para-aminobenzoate synthase); PHISCL_02947 (Tryptophan synthase); PHISCL_04648 (Cystathionine beta-lyase); PHISCL_03815 (Oxidoreductase); PHISCL_02059 (Prephenate dehydrogenase [NADP(+)]); PHISCL_02159 (Aminotransferase); PHISCL_06520 (Cystathionine beta-synthase); PHISCL_01685 (Cysteine synthase); PHISCL_04809 (Chorismate mutase); PHISCL_00881 (Threonine synthase); PHISCL_06095 (Aspartate-semialdehyde dehydrogenase); PHISCL_00781 (5-methyltetrahydropteroyltriglutamate-homocysteine methyltransferase); PHISCL_01214 (L-serine dehydratase); PHISCL_01126 (D-3-phosphoglycerate dehydrogenase); PHISCL_04060 (Aminotran_1_2 domain-containing protein); PHISCL_00977 (Cystathionine gamma-synthase); PHISCL_05197 (Aromatic amino acid aminotransferase); PHISCL_00266 (Pyridoxal phosphate homeostasis protein); PHISCL_01592 (O-acetylhomoserine); PHISCL_05857 (Aminotransferase); PHISCL_04061 (Aminotran_1_2 domain-containing protein); PHISCL_03556 (D-isomer specific 2-hydroxyacid dehydrogenase); PHISCL_02799 (Phosphoserine phosphatase); PHISCL_02158 (Aminotransferase); PHISCL_02254 (Cystathionine gamma-lyase); PHISCL_00676 (Pyridoxal-phosphate dependent enzyme) -> Serine family amino acid metabolic process, and Aromatic amino acid family biosynthetic process
PHISCL_11150 (Methylenetetrahydrofolate reductase); PHISCL_10122 (Uncharacterized protein); PHISCL_08954 (L-serine dehydratase); PHISCL_08671 (Homoserine kinase); PHISCL_09464 (Acyltransferase); PHISCL_09335 (Homoserine dehydrogenase); PHISCL_08119 (Sulfite reductase); PHISCL_08124 (Cystathionine); PHISCL_08190 (Methionine synthase); PHISCL_06521 (Cystathionine beta-synthase); PHISCL_07139 (Cystathionine); PHISCL_05653 (Sulfite reductase); PHISCL_05680 (Phosphoserine aminotransferase); PHISCL_05260 (Homoserine O-acetyltransferase); PHISCL_04883 (Adenosylhomocysteinase); PHISCL_04651 (Cysteine synthase B); PHISCL_05534 (Aspartokinase); PHISCL_04410 (Cysteine synthase); PHISCL_07234 (D-3-phosphoglycerate dehydrogenase); PHISCL_08503 (Kynurenine aminotransferase); PHISCL_04648 (Cystathionine beta-lyase); PHISCL_03815 (Oxidoreductase); PHISCL_06520 (Cystathionine beta-synthase); PHISCL_01685 (Cysteine synthase); PHISCL_00881 (Threonine synthase); PHISCL_06095 (Aspartate-semialdehyde dehydrogenase); PHISCL_00781 (5-methyltetrahydropteroyltriglutamate-homocysteine methyltransferase); PHISCL_01214 (L-serine dehydratase); PHISCL_01126 (D-3-phosphoglycerate dehydrogenase); PHISCL_00977 (Cystathionine gamma-synthase); PHISCL_01592 (O-acetylhomoserine); PHISCL_03556 (D-isomer specific 2-hydroxyacid dehydrogenase); PHISCL_02799 (Phosphoserine phosphatase); PHISCL_02254 (Cystathionine gamma-lyase) -> Homoserine metabolic process, and L-serine metabolic process
PHISCL_11150 (Methylenetetrahydrofolate reductase); PHISCL_08954 (L-serine dehydratase); PHISCL_08671 (Homoserine kinase); PHISCL_09335 (Homoserine dehydrogenase); PHISCL_08119 (Sulfite reductase); PHISCL_08124 (Cystathionine); PHISCL_08190 (Methionine synthase); PHISCL_06521 (Cystathionine beta-synthase); PHISCL_07139 (Cystathionine); PHISCL_05653 (Sulfite reductase); PHISCL_05260 (Homoserine O-acetyltransferase); PHISCL_04883 (Adenosylhomocysteinase); PHISCL_04651 (Cysteine synthase B); PHISCL_05534 (Aspartokinase); PHISCL_04410 (Cysteine synthase); PHISCL_08503 (Kynurenine aminotransferase); PHISCL_04648 (Cystathionine beta-lyase); PHISCL_03815 (Oxidoreductase); PHISCL_06520 (Cystathionine beta-synthase); PHISCL_01685 (Cysteine synthase); PHISCL_00881 (Threonine synthase); PHISCL_06095 (Aspartate-semialdehyde dehydrogenase); PHISCL_00781 (5-methyltetrahydropteroyltriglutamate-homocysteine methyltransferase); PHISCL_01214 (L-serine dehydratase); PHISCL_00977 (Cystathionine gamma-synthase); PHISCL_01592 (O-acetylhomoserine); PHISCL_02254 (Cystathionine gamma-lyase) -> Homoserine metabolic process, and Pyridoxal-phosphate dependent enzyme
PHISCL_11150 (Methylenetetrahydrofolate reductase); PHISCL_08119 (Sulfite reductase); PHISCL_08124 (Cystathionine); PHISCL_08190 (Methionine synthase); PHISCL_06521 (Cystathionine beta-synthase); PHISCL_07139 (Cystathionine); PHISCL_05653 (Sulfite reductase); PHISCL_05260 (Homoserine O-acetyltransferase); PHISCL_04883 (Adenosylhomocysteinase); PHISCL_04651 (Cysteine synthase B); PHISCL_04410 (Cysteine synthase); PHISCL_04648 (Cystathionine beta-lyase); PHISCL_03815 (Oxidoreductase); PHISCL_06520 (Cystathionine beta-synthase); PHISCL_01685 (Cysteine synthase); PHISCL_00781 (5-methyltetrahydropteroyltriglutamate-homocysteine methyltransferase); PHISCL_00977 (Cystathionine gamma-synthase); PHISCL_01592 (O-acetylhomoserine); PHISCL_02254 (Cystathionine gamma-lyase) -> Homoserine metabolic process, and Cysteine synthase activity
PHISCL_08119 (Sulfite reductase); PHISCL_06521 (Cystathionine beta-synthase); PHISCL_07139 (Cystathionine); PHISCL_05653 (Sulfite reductase); PHISCL_04883 (Adenosylhomocysteinase); PHISCL_04410 (Cysteine synthase); PHISCL_04648 (Cystathionine beta-lyase); PHISCL_03815 (Oxidoreductase); PHISCL_06520 (Cystathionine beta-synthase); PHISCL_01685 (Cysteine synthase); PHISCL_00781 (5-methyltetrahydropteroyltriglutamate-homocysteine methyltransferase); PHISCL_00977 (Cystathionine gamma-synthase); PHISCL_01592 (O-acetylhomoserine); PHISCL_02254 (Cystathionine gamma-lyase) -> Cysteine formation from homocysteine, and Sulfite reductase activity
PHISCL_06521 (Cystathionine beta-synthase); PHISCL_07139 (Cystathionine); PHISCL_06520 (Cystathionine beta-synthase); PHISCL_00977 (Cystathionine gamma-synthase); PHISCL_02254 (Cystathionine gamma-lyase) -> Cysteine formation from homocysteine
PHISCL_08119 (Sulfite reductase); PHISCL_05653 (Sulfite reductase); PHISCL_03815 (Oxidoreductase); PHISCL_01685 (Cysteine synthase); PHISCL_01592 (O-acetylhomoserine) -> Sulfite reductase activity, and Sulfide oxidation
PHISCL_08954 (L-serine dehydratase); PHISCL_08671 (Homoserine kinase); PHISCL_09335 (Homoserine dehydrogenase); PHISCL_05534 (Aspartokinase); PHISCL_00881 (Threonine synthase); PHISCL_06095 (Aspartate-semialdehyde dehydrogenase); PHISCL_01214 (L-serine dehydratase) -> Threonine biosynthetic process, and L-serine ammonia-lyase activity
PHISCL_10122 (Uncharacterized protein); PHISCL_05680 (Phosphoserine aminotransferase); PHISCL_07234 (D-3-phosphoglycerate dehydrogenase); PHISCL_01126 (D-3-phosphoglycerate dehydrogenase); PHISCL_03556 (D-isomer specific 2-hydroxyacid dehydrogenase) -> L-serine biosynthetic process
PHISCL_11070 (Anthranilate synthase); PHISCL_10004 (Uncharacterized protein); PHISCL_09615 (Tryptophan synthase); PHISCL_09446 (Anthranilate synthase component); PHISCL_06631 (Transcription factor); PHISCL_06336 (Anthranilate phosphoribosyltransferase); PHISCL_05526 (Prephenate dehydratase); PHISCL_05119 (Aromatic amino acid aminotransferase); PHISCL_04185 (Multifunctional tryptophan biosynthesis protein); PHISCL_03604 (3-dehydroshikimate dehydratase); PHISCL_03956 (Chorismate synthase); PHISCL_08362 (Aminotran_1_2 domain-containing protein); PHISCL_06878 (Para-aminobenzoate synthase); PHISCL_02947 (Tryptophan synthase); PHISCL_02059 (Prephenate dehydrogenase [NADP(+)]); PHISCL_02159 (Aminotransferase); PHISCL_04809 (Chorismate mutase); PHISCL_04060 (Aminotran_1_2 domain-containing protein); PHISCL_05197 (Aromatic amino acid aminotransferase); PHISCL_05857 (Aminotransferase); PHISCL_04061 (Aminotran_1_2 domain-containing protein); PHISCL_02158 (Aminotransferase); PHISCL_00676 (Pyridoxal-phosphate dependent enzyme) -> Aromatic amino acid family biosynthetic process, and Aminotransferase, class I/classII
PHISCL_11070 (Anthranilate synthase); PHISCL_10004 (Uncharacterized protein); PHISCL_09615 (Tryptophan synthase); PHISCL_09446 (Anthranilate synthase component); PHISCL_06336 (Anthranilate phosphoribosyltransferase); PHISCL_05526 (Prephenate dehydratase); PHISCL_05119 (Aromatic amino acid aminotransferase); PHISCL_04185 (Multifunctional tryptophan biosynthesis protein); PHISCL_03956 (Chorismate synthase); PHISCL_06878 (Para-aminobenzoate synthase); PHISCL_02947 (Tryptophan synthase); PHISCL_02059 (Prephenate dehydrogenase [NADP(+)]); PHISCL_02159 (Aminotransferase); PHISCL_04809 (Chorismate mutase); PHISCL_05197 (Aromatic amino acid aminotransferase); PHISCL_05857 (Aminotransferase); PHISCL_02158 (Aminotransferase); PHISCL_00676 (Pyridoxal-phosphate dependent enzyme) -> Aromatic amino acid family biosynthetic process, and 2-aminoadipate transaminase activity
PHISCL_11070 (Anthranilate synthase); PHISCL_09615 (Tryptophan synthase); PHISCL_09446 (Anthranilate synthase component); PHISCL_06336 (Anthranilate phosphoribosyltransferase); PHISCL_05526 (Prephenate dehydratase); PHISCL_04185 (Multifunctional tryptophan biosynthesis protein); PHISCL_03956 (Chorismate synthase); PHISCL_06878 (Para-aminobenzoate synthase); PHISCL_02947 (Tryptophan synthase); PHISCL_02059 (Prephenate dehydrogenase [NADP(+)]); PHISCL_04809 (Chorismate mutase); PHISCL_05197 (Aromatic amino acid aminotransferase); PHISCL_00676 (Pyridoxal-phosphate dependent enzyme) -> Tryptophan biosynthetic process, and Aromatic amino acid family biosynthetic process, prephenate pathway
PHISCL_11070 (Anthranilate synthase); PHISCL_09615 (Tryptophan synthase); PHISCL_04185 (Multifunctional tryptophan biosynthesis protein); PHISCL_06878 (Para-aminobenzoate synthase); PHISCL_00676 (Pyridoxal-phosphate dependent enzyme) -> Tryptophan biosynthetic process
PHISCL_05526 (Prephenate dehydratase); PHISCL_03956 (Chorismate synthase); PHISCL_02059 (Prephenate dehydrogenase [NADP(+)]); PHISCL_04809 (Chorismate mutase); PHISCL_05197 (Aromatic amino acid aminotransferase) -> Aromatic amino acid family biosynthetic process, prephenate pathway
PHISCL_10647 (Aconitase domain-containing protein); PHISCL_09082 (3-isopropylmalate dehydratase); PHISCL_09486 (Uncharacterized protein); PHISCL_08572 (Dihydroxy-acid dehydratase); PHISCL_08738 (Arylsulfotransferase ASST); PHISCL_11259 (L-serine dehydratase); PHISCL_08354 (Dihydroxy-acid dehydratase); PHISCL_08309 (3-isopropylmalate dehydrogenase); PHISCL_06012 (Ketol-acid reductoisomerase, mitochondrial); PHISCL_06066 (Uncharacterized protein); PHISCL_05263 (Branched-chain-amino-acid aminotransferase); PHISCL_06932 (Dihydroxy-acid dehydratase); PHISCL_05198 (Thiamine pyrophosphate enzyme); PHISCL_04631 (Branched-chain amino acid aminotransferase); PHISCL_05264 (Branched-chain-amino-acid aminotransferase); PHISCL_04301 (Dihydroxy-acid dehydratase); PHISCL_04285 (Threonine dehydratase); PHISCL_04413 (2-hydroxyacyl-CoA lyase); PHISCL_04113 (Acetolactate synthase); PHISCL_03260 (Acetolactate synthase); PHISCL_08204 (Aminotransferase class IV); PHISCL_03648 (Arylsulfotransferase ASST); PHISCL_03101 (Uncharacterized protein); PHISCL_02134 (Branched-chain-amino-acid aminotransferase); PHISCL_02079 (Branched-chain-amino-acid aminotransferase); PHISCL_01661 (Thiamine pyrophosphate enzyme); PHISCL_01770 (ATP-dependent RNA helicase DRS1); PHISCL_00911 (Dihydroxy-acid dehydratase); PHISCL_00669 (3-isopropylmalate dehydrogenase); PHISCL_00912 (Dihydroxy-acid dehydratase); PHISCL_05726 (2-isopropylmalate synthase); PHISCL_00564 (Acetolactate synthase small subunit); PHISCL_02071 (Arylsulfotransferase ASST); PHISCL_03611 (Uncharacterized protein); PHISCL_00591 (Branched-chain amino acid aminotransferase); PHISCL_01666 (FAD binding domain protein); PHISCL_00913 (Dihydroxy-acid dehydratase) -> Valine, leucine and isoleucine biosynthesis
